L-phenylalanine degradation in Ruegeria pomeroyi DSS-3

Class: Amino-acid degradation. Proteins placed by automatic annotation (unreviewed entries).

Other members. Genes: hmgB (SPO0685, Q5LVL5)
